Carbohydrates and related molecules in Pseudothermotoga lettingae TMO
Subsystem of EMBL GEMs Pseudothermotoga lettingae TMO, a genome-scale metabolic model of Pseudothermotoga lettingae TMO. It holds 8 reactions and 6 genes.
The model file names no subsystems; reactions are grouped by the subsystem or pathway that their identifiers have in BiGG, VMH, KEGG or MetaCyc, so a group may be only a fragment of its pathway.

1. Arabinose reductase (ARABRr), EC 1.1.1.2, 1.1.1.21
   L-Arabinose + H+ + Nicotinamide adenine dinucleotide phosphate - reduced ⇌ Nicotinamide adenine dinucleotide phosphate + L Arabinitol  (cytosol)
   Genes: WP_012003603.1

2. Beta glucosidase  cellobiose (BG_CELLB), EC 3.2.1.21, 3.2.1.74
   H2O + Cellobiose → 2 D-Glucose  (extracellular space)
   Genes: WP_012003476.1

3. Beta glucosidase  methyl alpha D glucoside (BG_MADG), EC 3.2.1.21
   H2O + Alpha Methyl D glucoside → D-Glucose + Methanol  (extracellular space)
   Genes: WP_012003476.1

4. Beta glucosidase (BG_MBDG), EC 3.2.1.21
   H2O + Beta Methylglucoside → D-Glucose + Methanol  (extracellular space)
   Genes: WP_012003476.1

5. FORAMD, EC 3.5.1.49
   H2O + Formamide → Formate + Ammonium  (cytosol)
   Genes: WP_012002459.1

6. Alpha N arabinofuranosidase (LAAF)
   3 H2O + Alpha L Arabinan → 3 L-Arabinose  (extracellular space)
   Genes: WP_012003193.1 or WP_012003194.1

7. Methyl cis aconitase (MCA)
   2-Methylcitrate ⇌ Methylisocitrate  (cytosol)

8. Maltodextrin glucosidase  dextrin (MLTG6)
   2 H2O + Dextrin → 2 D-Glucose  (cytosol)
   Genes: WP_012003266.1